Pathway: Inflammatory bowel disease - Lagenorhynchus albirostris (white-beaked dolphin)
KEGG pathway lalb05321
Organism: Lagenorhynchus albirostris (white-beaked dolphin) (Eukaryotes > Animals > Mammals > Artiodactyla)
Projected from a reference pathway through KEGG orthologs, so not all of it need apply to this organism.
Class: Human Diseases > Immune disease

## Interactions and regulation (reference wiring, genes placed by orthology)
- Key: -> activation, -| inhibition, => induced expression, =| repressed expression, --- binding, -+- dissociation, ..> indirect effect, -/- lost interaction, ... state change.
- TLR5 -> NFKB1/RELA
- NFKB1/RELA => TNF
- 132519720 [TLR2] -> NFKB1/RELA
- TLR4 -> NFKB1/RELA
- IFNG -> IFNGR1/IFNGR2
- IFNGR1/IFNGR2 -> STAT1
- STAT1 => TBX21
- TBX21 -| IL4; IL5 (expression)
- TBX21 => IL12RB2
- IL12RB2 -> STAT4
- IL12RB2 => IL18R1/IL18RAP (indirect effect)
- STAT4 => IL2
- IL18R1/IL18RAP -> JUN; NFKB1/RELA (indirect effect)
- JUN => IFNG
- NFKB1/RELA => IFNG
- IL18 -> IL18R1/IL18RAP
- NFKB1/RELA => IL12A/IL12B
- IL12A/IL12B -> IL12RB2; IL12RB1
- IL12RB1 -> STAT4
- IL12RB1 => IL18R1/IL18RAP (indirect effect)
- TGFB1/TGFB2/TGFB3 -> SMAD2/SMAD3 (indirect effect)
- IL6 -> STAT3 (indirect effect)
- STAT3 => IL21
- IL21 -> IL21R
- IL21R -> STAT3
- STAT3 -> IL23R (indirect effect)
- IL23R -> STAT3
- STAT3 => RORC; RORA/132521543 [NR1F1]
- RORA/132521543 [NR1F1] => IL17A/IL17F; IL22
- RORC => IL17A/IL17F; IL22
- FOXP3 -| RORC
- IL23A -> IL23R; IL12RB1
- IL12RB1 -> STAT3
- IL4 -> IL4R; IL2RG
- IL2RG -> STAT6
- STAT6 => GATA3; IL10
- GATA3 => IL4 (indirect effect)
- GATA3 => IL5; IL13
- GATA3 -| IFNG (indirect effect)
- IL4R -> STAT6
- MAF => IL4
- NFATC1 => IL4
- TGFB1/TGFB2/TGFB3 -> FOXP3 (indirect effect)

## Genes
- NFKB1 (132519670): nuclear factor NF-kappa-B p105 subunit [K02580]
- TNF (132528203): tumor necrosis factor superfamily, member 2 [K03156]
- IL1A (132531332): interleukin 1 alpha [K04383]
- NFATC1 (132504443): nuclear factor of activated T-cells, cytoplasmic 1 [K04446]
- JUN (132514741): transcription factor AP-1 [K04448]
- SMAD2 (132532102): mothers against decapentaplegic homolog 2 [K04500]
- IL1B (132531226): interleukin 1 beta [K04519]
- IFNG (132528748): interferon gamma [K04687]
- STAT3 (132511749): signal transducer and activator of transcription 3 [K04692]
- RELA (132525632): transcription factor p65 [K04735]
- IL12RB1 (132518662): interleukin 12 receptor beta-1 [K05063]
- IL12RB2 (132514706): interleukin 12 receptor beta-2 [K05064]
- IL23R (132516133): interleukin 23 receptor [K05065]
- IL2RG (132513528): interleukin 2 receptor gamma [K05070]
- IL4R (132504734): interleukin 4 receptor [K05071]
- IL21R (132505477): interleukin 21 receptor [K05075]
- IFNGR1 (132530701): interferon gamma receptor 1 [K05132]
- IFNGR2 (132521311): interferon gamma receptor 2 [K05133]
- IL18R1 (132531544): interleukin 18 receptor 1 [K05173]
- IL18RAP (132531571): interleukin 18 receptor accessory protein [K05174]
- IL6 (132524295): interleukin 6 [K05405]
- IL12A (132520455): interleukin 12A [K05406]
- IL12B (132518551): interleukin 12B [K05425]
- IL23A (132529414): interleukin 23 subunit alpha [K05426]
- IL5 (132518231): interleukin 5 [K05428]
- IL2 (132519498): interleukin 2 [K05429]
- IL4 (132518235): interleukin 4 [K05430]
- IL21 (132519139): interleukin 21 [K05434]
- IL13 (132518234): interleukin 13 [K05435]
- IL10 (132515754): interleukin 10 [K05443]
- IL22 (132529094): interleukin 22 [K05445]
- IL18 (132526309): interleukin 18 [K05482]
- IL17A (132528188): interleukin 17A [K05489]
- IL17F (132527425): interleukin 17F [K05494]
- RORA (132521492): RAR-related orphan receptor alpha [K08532]
- 132521543: RAR-related orphan receptor alpha [K08532]
- RORC (132513944): RAR-related orphan receptor gamma [K08534]
- MAF (132510505): transcription factor Maf [K09035]
- 132519720: toll-like receptor 2 [K10159]
- TLR4 (132523403): toll-like receptor 4 [K10160]
- FOXP3 (132514058): forkhead box P3 [K10163]
- NOD2 (132509967): nucleotide-binding oligomerization domain-containing protein 2 [K10165]
- TBX21 (132511330): T-box protein 21 [K10166]
- TLR5 (132515694): toll-like receptor 5 [K10168]
- STAT1 (132522212): signal transducer and activator of transcription 1 [K11220]
- STAT4 (132522210): signal transducer and activator of transcription 4 [K11222]
- STAT6 (132529395): signal transducer and activator of transcription 6 [K11225]
- TGFB1 (132510414): transforming growth factor beta-1 [K13375]
- TGFB2 (132507605): transforming growth factor beta-2 [K13376]
- TGFB3 (132510481): transforming growth factor beta-3 [K13377]
- GATA3 (132526158): trans-acting T-cell-specific transcription factor GATA-3 isoform X1 [K17895]
- SMAD3 (132522362): mothers against decapentaplegic homolog 3 [K23605]
